Organism: Lactuca sativa
Source: MapMan bin assignment (PLAZA 5.0)

Genes assigned to this bin (1):
- Lsat_1_v5_gn_7_23500

MapMan bin: DNA damage response > base excision repair (BER) > flap structure-specific endonuclease (FEN1)
Identifier: 14.5.8
Parent bin: DNA damage response > base excision repair (BER)
